Organism: Kibdelosporangium phytohabitans. Proteins placed by automatic annotation (unreviewed entries).

Other members. Genes: AOZ06_01420 (A0A0N7F5K3), AOZ06_09675 (A0A0N9HQV3)

Pathway: glycosylphosphatidylinositol-anchor biosynthesis (glycolipid biosynthesis) in Kibdelosporangium phytohabitans.
